Pyridoxine 5'-phosphate biosynthesis in Gopherus evgoodei

Class: Cofactor biosynthesis. Proteins placed by automatic annotation (unreviewed entries).

Sub-pathway: pyridoxine 5'-phosphate from D-erythrose 4-phosphate
Step 3 of 5: phosphoserine transaminase (EC 2.6.1.52). Genes: PSAT1 (A0A8C4YU50)
  O-phospho-L-serine + 2-oxoglutarate = 3-phosphooxypyruvate + L-glutamate [RHEA:14329]
